L-methionine biosynthesis via de novo pathway in Devosia soli

Class: Amino-acid biosynthesis. Proteins placed by automatic annotation (unreviewed entries).

Sub-pathway: L-homoserine from L-aspartate
Step 1 of 3: aspartate kinase (EC 2.7.2.4). Genes: VW35_12205 (A0A0F5L812)
  L-aspartate + ATP = 4-phospho-L-aspartate + ADP [RHEA:23776]
Step 2 of 3: aspartate-semialdehyde dehydrogenase (EC 1.2.1.11). Genes: asd (VW35_10600, A0A0F5L9N1)
  L-aspartate 4-semialdehyde + phosphate + NADP(+) = 4-phospho-L-aspartate + NADPH + H(+) [RHEA:24284]

Sub-pathway: O-succinyl-L-homoserine from L-homoserine
Step 1 of 1: homoserine O-succinyltransferase (EC 2.3.1.46). Genes: metAS (VW35_05400, A0A0F5LBY9)
  L-homoserine + succinyl-CoA = O-succinyl-L-homoserine + CoA [RHEA:22008]

Sub-pathway: L-homocysteine from O-succinyl-L-homoserine
Step 1 of 1. Genes: metZ (VW35_16415, A0A0F5L3U1)
  O-succinyl-L-homoserine + hydrogen sulfide = L-homocysteine + succinate [RHEA:27826]

Sub-pathway: L-methionine from L-homocysteine (MetE route)
Step 1 of 1: 5-methyltetrahydropteroyltriglutamate--homocysteine S-methyltransferase (EC 2.1.1.14). Genes: metE (VW35_19635, A0A0F5L171)
  5-methyltetrahydropteroyltri-L-glutamate + L-homocysteine = tetrahydropteroyltri-L-glutamate + L-methionine [RHEA:21196]

Sub-pathway: L-methionine from L-homocysteine (MetH route)
Step 1 of 1: methionine synthase (EC 2.1.1.13). Genes: VW35_12965 (A0A0F5L8T0)
  (6S)-5-methyl-5,6,7,8-tetrahydrofolate + L-homocysteine = (6S)-5,6,7,8-tetrahydrofolate + L-methionine [RHEA:11172]

Not placed at a step:
Other members. Genes: VW35_02075 (A0A0F5LG32)
